Cytoskeleton organisation > microtubular network > microtubule Tubulin heterodimer formation > gamma-Tubulin Ring Complex (gamma-TuRC) > component GCP3
Brassica oleracea, MapMan bin assignment (PLAZA 5.0)

Identifier: 20.1.2.1.3
Parent bin: Cytoskeleton organisation > microtubular network > microtubule Tubulin heterodimer formation > gamma-Tubulin Ring Complex (gamma-TuRC)

Genes assigned to this bin (1):
- BolC2t06246H
